One subsystem of EMBL GEMs Ferriphaselus amnicola OYT1, a genome-scale metabolic model of Ferriphaselus amnicola OYT1: 100 reactions and 32 genes.
The model file names no subsystems; reactions are grouped by the subsystem or pathway that their identifiers have in BiGG, VMH, KEGG or MetaCyc, so a group may be only a fragment of its pathway.

reaction | equation | compartment | EC | gene rule | PMID
3-oxoacyl-[acyl-carrier-protein] reductase (n-C4:0) | Acetoacetyl-ACP + H+ + NADPH <=> (3R)-3-Hydroxyacyl-[acyl-carrier protein] + NADP+ | cytosol | 1.1.1.100 | WP_062625999.1 or WP_062627299.1 | -
3-hydroxyacyl-[acyl-carrier-protein] dehydratase (n-C4:0) | (3R)-3-Hydroxyacyl-[acyl-carrier protein] => But-2-enoyl-[acyl-carrier protein] + H2O | cytosol | 4.2.1.58 | WP_062625882.1 | -
Enoyl-[acyl-carrier-protein] reductase (NADH) (n-C4:0) | But-2-enoyl-[acyl-carrier protein] + H+ + NADH => Butyryl-ACP (n-C4:0ACP) + NAD+ | cytosol | 2.3.1.- | WP_062626332.1 | -
3-oxoacyl-[acyl-carrier-protein] synthase (n-C6:0) | Butyryl-ACP (n-C4:0ACP) + H+ + Malonyl-[acyl-carrier protein] => 3-Oxohexanoyl-[acyl-carrier protein] + Acyl carrier protein + CO2 | cytosol | 2.3.1.86 | WP_062625997.1 or WP_062626001.1 or WP_062627308.1 | -
3-oxoacyl-[acyl-carrier-protein] reductase (n-C6:0) | 3-Oxohexanoyl-[acyl-carrier protein] + H+ + NADPH <=> (R)-3-Hydroxyhexanoyl-[acyl-carrier protein] + NADP+ | cytosol | 2.3.1.86 | WP_062625999.1 or WP_062627299.1 | -
3-hydroxyacyl-[acyl-carrier-protein] dehydratase (n-C6:0) | (R)-3-Hydroxyhexanoyl-[acyl-carrier protein] => H2O + Trans-Hex-2-enoyl-[acyl-carrier protein] | cytosol | 4.2.1.59 | WP_062625882.1 | -
Enoyl-[acyl-carrier-protein] reductase (NADH) (n-C6:0) | H+ + NADH + Trans-Hex-2-enoyl-[acyl-carrier protein] => Hexanoyl-ACP (n-C6:0ACP) + NAD+ | cytosol | 2.3.1.- | WP_062626332.1 | -
3-oxoacyl-[acyl-carrier-protein] synthase (n-C8:0) | H+ + Hexanoyl-ACP (n-C6:0ACP) + Malonyl-[acyl-carrier protein] => 3-Oxooctanoyl-[acyl-carrier protein] + Acyl carrier protein + CO2 | cytosol | 2.3.1.86 | WP_062625997.1 or WP_062626001.1 or WP_062627308.1 | -
3-oxoacyl-[acyl-carrier-protein] reductase (n-C8:0) | 3-Oxooctanoyl-[acyl-carrier protein] + H+ + NADPH <=> (R)-3-Hydroxyoctanoyl-[acyl-carrier protein] + NADP+ | cytosol | 2.3.1.86 | WP_062625999.1 or WP_062627299.1 | -
3-hydroxyacyl-[acyl-carrier-protein] dehydratase (n-C8:0) | (R)-3-Hydroxyoctanoyl-[acyl-carrier protein] => H2O + Trans-Oct-2-enoyl-[acyl-carrier protein] | cytosol | 4.2.1.59 | WP_062625882.1 | -
Enoyl-[acyl-carrier-protein] reductase (NADH) (n-C8:0) | H+ + NADH + Trans-Oct-2-enoyl-[acyl-carrier protein] => NAD+ + Octanoyl-ACP (n-C8:0ACP) | cytosol | 2.3.1.- | WP_062626332.1 | -
3-oxoacyl-[acyl-carrier-protein] synthase (n-C10:0) | H+ + Malonyl-[acyl-carrier protein] + Octanoyl-ACP (n-C8:0ACP) => 3-Oxodecanoyl-[acyl-carrier protein] + Acyl carrier protein + CO2 | cytosol | 2.3.1.86 | WP_062625997.1 or WP_062626001.1 or WP_062627308.1 | -
3-oxoacyl-[acyl-carrier-protein] reductase (n-C10:0) | 3-Oxodecanoyl-[acyl-carrier protein] + H+ + NADPH <=> (R)-3-Hydroxydecanoyl-[acyl-carrier protein] + NADP+ | cytosol | 2.3.1.86 | WP_062625999.1 or WP_062627299.1 | -
3-hydroxyacyl-[acyl-carrier-protein] dehydratase (n-C10:0) | (R)-3-Hydroxydecanoyl-[acyl-carrier protein] => H2O + Trans-Dec-2-enoyl-[acyl-carrier protein] | cytosol | 4.2.1.59 | WP_062625882.1 | -
Enoyl-[acyl-carrier-protein] reductase (NADH) (n-C10:0) | H+ + NADH + Trans-Dec-2-enoyl-[acyl-carrier protein] => Decanoyl-ACP (n-C10:0ACP) + NAD+ | cytosol | 2.3.1.- | WP_062626332.1 | -
3-oxoacyl-[acyl-carrier-protein] synthase (n-C12:0) | Decanoyl-ACP (n-C10:0ACP) + H+ + Malonyl-[acyl-carrier protein] => 3-Oxododecanoyl-[acyl-carrier protein] + Acyl carrier protein + CO2 | cytosol | 2.3.1.86 | WP_062625997.1 or WP_062626001.1 or WP_062627308.1 | -
3-oxoacyl-[acyl-carrier-protein] reductase (n-C12:0) | 3-Oxododecanoyl-[acyl-carrier protein] + H+ + NADPH <=> (R)-3-Hydroxydodecanoyl-[acyl-carrier protein] + NADP+ | cytosol | 2.3.1.86 | WP_062625999.1 or WP_062627299.1 | -
3-hydroxyacyl-[acyl-carrier-protein] dehydratase (n-C12:0) | (R)-3-Hydroxydodecanoyl-[acyl-carrier protein] => H2O + Trans-Dodec-2-enoyl-[acyl-carrier protein] | cytosol | 4.2.1.59 | WP_062625882.1 | -
Enoyl-[acyl-carrier-protein] reductase (NADH) (n-C12:0) | H+ + NADH + Trans-Dodec-2-enoyl-[acyl-carrier protein] => Dodecanoyl-ACP (n-C12:0ACP) + NAD+ | cytosol | 2.3.1.- | WP_062626332.1 | -
3-oxoacyl-[acyl-carrier-protein] synthase (n-C14:0) | Dodecanoyl-ACP (n-C12:0ACP) + H+ + Malonyl-[acyl-carrier protein] => 3-Oxotetradecanoyl-[acyl-carrier protein] + Acyl carrier protein + CO2 | cytosol | 2.3.1.86 | WP_062625997.1 or WP_062626001.1 or WP_062627308.1 | -
3-oxoacyl-[acyl-carrier-protein] reductase (n-C14:0) | 3-Oxotetradecanoyl-[acyl-carrier protein] + H+ + NADPH <=> (R)-3-Hydroxytetradecanoyl-[acyl-carrier protein] + NADP+ | cytosol | 2.3.1.86 | WP_062625999.1 or WP_062627299.1 | -
3-hydroxyacyl-[acyl-carrier-protein] dehydratase (n-C14:0) | (R)-3-Hydroxytetradecanoyl-[acyl-carrier protein] => H2O + Trans-Tetradec-2-enoyl-[acyl-carrier protein] | cytosol | 4.2.1.59 | WP_062625882.1 | -
Enoyl-[acyl-carrier-protein] reductase (NADH) (n-C14:0) | H+ + NADH + Trans-Tetradec-2-enoyl-[acyl-carrier protein] => Myristoyl-ACP (n-C14:0ACP) + NAD+ | cytosol | 2.3.1.- | WP_062626332.1 | -
3-oxoacyl-[acyl-carrier-protein] synthase (n-C16:0) | H+ + Malonyl-[acyl-carrier protein] + Myristoyl-ACP (n-C14:0ACP) => 3-Oxohexadecanoyl-[acyl-carrier protein] + Acyl carrier protein + CO2 | cytosol | 2.3.1.86 | WP_062625997.1 or WP_062626001.1 or WP_062627308.1 | -
3-oxoacyl-[acyl-carrier-protein] reductase (n-C16:0) | 3-Oxohexadecanoyl-[acyl-carrier protein] + H+ + NADPH <=> R-3-hydroxypalmitoyl-[acyl-carrier protein] + NADP+ | cytosol | 2.3.1.86 | WP_062625999.1 or WP_062627299.1 | -
3-hydroxyacyl-[acyl-carrier-protein] dehydratase (n-C16:0) | R-3-hydroxypalmitoyl-[acyl-carrier protein] => H2O + Trans-Hexadec-2-enoyl-[acyl-carrier protein] | cytosol | 4.2.1.59 | WP_062625882.1 | -
Enoyl-[acyl-carrier-protein] reductase (NADH) (n-C16:0) | H+ + NADH + Trans-Hexadec-2-enoyl-[acyl-carrier protein] => NAD+ + Palmitoyl-ACP (n-C16:0ACP) | cytosol | 1.3.1.9 | WP_062626332.1 | -
3-oxoacyl-[acyl-carrier-protein] synthase (n-C18:0) | H+ + Malonyl-[acyl-carrier protein] + Palmitoyl-ACP (n-C16:0ACP) => 3-Oxooctadecanoyl-[acyl-carrier protein] + Acyl carrier protein + CO2 | cytosol | 2.3.1.41 | WP_062625997.1 or WP_062626001.1 or WP_062627308.1 | -
3-oxoacyl-[acyl-carrier-protein] reductase (n-C18:0) | 3-Oxooctadecanoyl-[acyl-carrier protein] + H+ + NADPH <=> (R)-3-Hydroxyoctadecanoyl-[acyl-carrier protein] + NADP+ | cytosol | 1.1.1.100 | WP_062625999.1 or WP_062627299.1 | -
3-hydroxyacyl-[acyl-carrier-protein] dehydratase (n-C18:0) | (R)-3-Hydroxyoctadecanoyl-[acyl-carrier protein] => H2O + Trans-octadec-2-enoyl-[acyl-carrier protein] | cytosol | 4.2.1.61 | WP_062625882.1 | -
Enoyl-[acyl-carrier-protein] reductase (NADH) (n-C18:0) | H+ + NADH + Trans-octadec-2-enoyl-[acyl-carrier protein] => NAD+ + Octadecanoyl-ACP (n-C18:0ACP) | cytosol | 1.3.1.9 | WP_062626332.1 | -
Enoyl-[acyl-carrier-protein] reductase (NADPH) (n-C18:0) | H+ + NADPH + Trans-octadec-2-enoyl-[acyl-carrier protein] => NADP+ + Octadecanoyl-ACP (n-C18:0ACP) | cytosol | 1.3.1.10 | WP_062626332.1 | -
Acyl-[acyl-carrier-protein] synthetase (n-C14:0) | Acyl carrier protein + ATP + Tetradecanoate (n-C14:0) => AMP + Myristoyl-ACP (n-C14:0ACP) + Diphosphate | cytosol | 6.2.1.20 | WP_062626716.1 | -
Acyl-[acyl-carrier-protein] synthetase  (n-C14:1) | Acyl carrier protein + ATP + Tetradecenoate (n-C14:1) => AMP + Diphosphate + Cis-tetradec-7-enoyl-[acyl-carrier protein] (n-C14:1) | cytosol | 6.2.1.20 | WP_062626716.1 | -
3-oxoacyl-[acyl-carrier-protein] synthase (n-C16:1) | H+ + Malonyl-[acyl-carrier protein] + Cis-tetradec-7-enoyl-[acyl-carrier protein] (n-C14:1) => 3-oxo-cis-palm-9-eoyl-[acyl-carrier protein] + Acyl carrier protein + CO2 | cytosol | 2.3.1.41 | WP_062625997.1 or WP_062626001.1 or WP_062627308.1 | -
3-oxoacyl-[acyl-carrier-protein] reductase (n-C16:1) | 3-oxo-cis-palm-9-eoyl-[acyl-carrier protein] + H+ + NADPH => (R)-3-hydroxy-cis-palm-9-eoyl-[acyl-carrier protein] + NADP+ | cytosol | 1.1.1.100 | WP_062625999.1 or WP_062627299.1 | -
3-hydroxyacyl-[acyl-carrier-protein] dehydratase (n-C16:1) | (R)-3-hydroxy-cis-palm-9-eoyl-[acyl-carrier protein] => H2O + Trans-3-cis-9-palmitoleoyl-[acyl-carrier protein] | cytosol | 4.2.1.61 | WP_062625882.1 | -
Enoyl-[acyl-carrier-protein] reductase (NADH) (n-C16:1) | H+ + NADH + Trans-3-cis-9-palmitoleoyl-[acyl-carrier protein] => Cis-hexadec-9-enoyl-[acyl-carrier protein] (n-C16:1) + NAD+ | cytosol | 1.3.1.9 | WP_062626332.1 | -
3-oxoacyl-[acyl-carrier-protein] synthase (n-C18:1) | H+ + Cis-hexadec-9-enoyl-[acyl-carrier protein] (n-C16:1) + Malonyl-[acyl-carrier protein] => 3-oxo-cis-vacc-11-enoyl-[acyl-carrier protein] + Acyl carrier protein + CO2 | cytosol | 2.3.1.179 | WP_062625997.1 or WP_062626001.1 or WP_062627308.1 | -
3-oxoacyl-[acyl-carrier-protein] reductase (n-C18:1) | 3-oxo-cis-vacc-11-enoyl-[acyl-carrier protein] + H+ + NADPH => (R)-3-hydroxy-cis-vacc-11-enoyl-[acyl-carrier protein] + NADP+ | cytosol | 1.1.1.100 | WP_062625999.1 or WP_062627299.1 | -
3-hydroxyacyl-[acyl-carrier-protein] dehydratase (n-C18:1) | (R)-3-hydroxy-cis-vacc-11-enoyl-[acyl-carrier protein] => H2O + Trans-3-cis-11-vacceoyl-[acyl-carrier protein] | cytosol | 4.2.1.61 | WP_062625882.1 | -
Enoyl-[acyl-carrier-protein] reductase (NADH) (n-C18:1) | H+ + NADH + Trans-3-cis-11-vacceoyl-[acyl-carrier protein] => NAD+ + Cis-octadec-11-enoyl-[acyl-carrier protein] (n-C18:1) | cytosol | 1.3.1.9 | WP_062626332.1 | -
Enoyl-[acyl-carrier-protein] reductase (NADPH) (n-C18:1) | H+ + NADPH + Trans-3-cis-11-vacceoyl-[acyl-carrier protein] => NADP+ + Cis-octadec-11-enoyl-[acyl-carrier protein] (n-C18:1) | cytosol | 1.3.1.10 | WP_062626332.1 | -
Acyl-[acyl-carrier-protein] synthetase  (n-C16:0) | Acyl carrier protein + ATP + Hexadecanoate (n-C16:0) => AMP + Palmitoyl-ACP (n-C16:0ACP) + Diphosphate | cytosol | 6.2.1.20 | WP_062626716.1 | -
Acyl-[acyl-carrier-protein] synthetase  (n-C16:1) | Acyl carrier protein + ATP + Hexadecenoate (n-C16:1) => AMP + Cis-hexadec-9-enoyl-[acyl-carrier protein] (n-C16:1) + Diphosphate | cytosol | - | WP_062626716.1 | -
Acyl-[acyl-carrier-protein] synthetase  (n-C18:1) | Acyl carrier protein + ATP + Octadecenoate (n-C18:1) => AMP + Cis-octadec-11-enoyl-[acyl-carrier protein] (n-C18:1) + Diphosphate | cytosol | - | WP_062626716.1 | -
Acyl-[acyl-carrier-protein] synthetase  (n-C18:0) | Acyl carrier protein + ATP + Octadecanoate (n-C18:0) => AMP + Octadecanoyl-ACP (n-C18:0ACP) + Diphosphate | cytosol | 6.2.1.20 | WP_062626716.1 | -
Acyl-[acyl-carrier-protein] synthetase  (n-C12:0) | Acyl carrier protein + ATP + Dodecanoate (n-C12:0) => AMP + Dodecanoyl-ACP (n-C12:0ACP) + Diphosphate | cytosol | 6.2.1. | WP_062626716.1 | -
Acyl-[acyl-carrier-protein] synthetase  (n-C10:0) | Acyl carrier protein + ATP + Decanoate (n-C10:0) => AMP + Decanoyl-ACP (n-C10:0ACP) + Diphosphate | cytosol | 6.2.1.20 | WP_062626716.1 | -
Fatty-acyl-ACP hydrolase | Decanoyl-ACP (n-C10:0ACP) + H2O => Acyl carrier protein + Decanoate (n-C10:0) + H+ | cytosol | 3.1.2.21 | - | -
Acyl-[acyl-carrier-protein] synthetase  (n-C8:0) | Acyl carrier protein + ATP + Octanoate (n-C8:0) => AMP + Octanoyl-ACP (n-C8:0ACP) + Diphosphate | cytosol | 6.2.1. | WP_062626716.1 | -
Fatty-acyl-ACP hydrolase | H2O + Octanoyl-ACP (n-C8:0ACP) => Acyl carrier protein + H+ + Octanoate (n-C8:0) | cytosol | 3.1.2.21 | - | -
Enoyl-[acyl-carrier-protein] reductase (NADPH) (n-C16:1) | H+ + NADPH + Trans-3-cis-9-palmitoleoyl-[acyl-carrier protein] => Cis-hexadec-9-enoyl-[acyl-carrier protein] (n-C16:1) + NADP+ | cytosol | 1.3.1.10 | WP_062626332.1 | -
Enoyl-[acyl-carrier-protein] reductase (NADPH) (n-C16:0) | H+ + NADPH + Trans-Hexadec-2-enoyl-[acyl-carrier protein] => NADP+ + Palmitoyl-ACP (n-C16:0ACP) | cytosol | 1.3.1.10 | WP_062626332.1 | -
Enoyl-[acyl-carrier-protein] reductase (NADPH) (n-C14:0) | H+ + NADPH + Trans-Tetradec-2-enoyl-[acyl-carrier protein] => Myristoyl-ACP (n-C14:0ACP) + NADP+ | cytosol | 2.3.1.86 | WP_062626332.1 | -
Enoyl-[acyl-carrier-protein] reductase (NADPH) (n-C12:0) | H+ + NADPH + Trans-Dodec-2-enoyl-[acyl-carrier protein] => Dodecanoyl-ACP (n-C12:0ACP) + NADP+ | cytosol | 2.3.1.86 | WP_062626332.1 | -
Enoyl-[acyl-carrier-protein] reductase (NADPH) (n-C10:0) | H+ + NADPH + Trans-Dec-2-enoyl-[acyl-carrier protein] => Decanoyl-ACP (n-C10:0ACP) + NADP+ | cytosol | 2.3.1.86 | WP_062626332.1 | -
Trans-2-decenoyl-ACP isomerase | Trans-Dec-2-enoyl-[acyl-carrier protein] <=> Cis-dec-3-enoyl-[acyl-carrier protein] (n-C10:1) | cytosol | - | WP_062625882.1 | -
3-oxoacyl-[acyl-carrier-protein] synthase (n-C12:1) | Cis-dec-3-enoyl-[acyl-carrier protein] (n-C10:1) + H+ + Malonyl-[acyl-carrier protein] => 3-oxo-cis-dodec-5-enoyl-[acyl-carrier protein] + Acyl carrier protein + CO2 | cytosol | 2.3.1.41 | WP_062625997.1 or WP_062626001.1 or WP_062627308.1 | -
3-oxoacyl-[acyl-carrier-protein] reductase (n-C12:1) | 3-oxo-cis-dodec-5-enoyl-[acyl-carrier protein] + H+ + NADPH => (R)-3-hydroxy-cis-dodec-5-enoyl-[acyl-carrier protein] + NADP+ | cytosol | 1.1.1.100 | WP_062625999.1 or WP_062627299.1 | -
3-hydroxyacyl-[acyl-carrier-protein] dehydratase (n-C12:1) | (R)-3-hydroxy-cis-dodec-5-enoyl-[acyl-carrier protein] => H2O + Trans-3-cis-5-dodecenoyl-[acyl-carrier protein] | cytosol | 4.2.1.61 | WP_062625882.1 | -
Enoyl-[acyl-carrier-protein] reductase (NADH) (n-C12:1) | H+ + NADH + Trans-3-cis-5-dodecenoyl-[acyl-carrier protein] => Cis-dodec-5-enoyl-[acyl-carrier protein] (n-C12:1) + NAD+ | cytosol | 1.3.1.9 | WP_062626332.1 | -
3-oxoacyl-[acyl-carrier-protein] synthase (n-C14:1) | Cis-dodec-5-enoyl-[acyl-carrier protein] (n-C12:1) + H+ + Malonyl-[acyl-carrier protein] => 3-oxo-cis-myristol-7-eoyl-[acyl-carrier protein] + Acyl carrier protein + CO2 | cytosol | 2.3.1.41 | WP_062625997.1 or WP_062626001.1 or WP_062627308.1 | -
3-oxoacyl-[acyl-carrier-protein] reductase (n-C14:1) | 3-oxo-cis-myristol-7-eoyl-[acyl-carrier protein] + H+ + NADPH => (R)-3-hydroxy-cis-myristol-7-eoyl-[acyl-carrier protein] + NADP+ | cytosol | 1.1.1.100 | WP_062625999.1 or WP_062627299.1 | -
3-hydroxyacyl-[acyl-carrier-protein] dehydratase (n-C14:1) | (R)-3-hydroxy-cis-myristol-7-eoyl-[acyl-carrier protein] => H2O + Trans-3-cis-7-myristoleoyl-[acyl-carrier protein] | cytosol | 4.2.1.61 | WP_062625882.1 | -
Enoyl-[acyl-carrier-protein] reductase (NADH) (n-C14:1) | H+ + NADH + Trans-3-cis-7-myristoleoyl-[acyl-carrier protein] => NAD+ + Cis-tetradec-7-enoyl-[acyl-carrier protein] (n-C14:1) | cytosol | 1.3.1.9 | WP_062626332.1 | -
Enoyl-[acyl-carrier-protein] reductase (NADPH) (n-C14:1) | H+ + NADPH + Trans-3-cis-7-myristoleoyl-[acyl-carrier protein] => NADP+ + Cis-tetradec-7-enoyl-[acyl-carrier protein] (n-C14:1) | cytosol | 1.3.1.10 | WP_062626332.1 | -
Enoyl-[acyl-carrier-protein] reductase (NADPH) (n-C12:1) | H+ + NADPH + Trans-3-cis-5-dodecenoyl-[acyl-carrier protein] => Cis-dodec-5-enoyl-[acyl-carrier protein] (n-C12:1) + NADP+ | cytosol | 1.3.1.10 | WP_062626332.1 | -
Enoyl-[acyl-carrier-protein] reductase (NADPH) (n-C8:0) | H+ + NADPH + Trans-Oct-2-enoyl-[acyl-carrier protein] => NADP+ + Octanoyl-ACP (n-C8:0ACP) | cytosol | 2.3.1.86 | WP_062626332.1 | -
Enoyl-[acyl-carrier-protein] reductase (NADPH) (n-C6:0) | H+ + NADPH + Trans-Hex-2-enoyl-[acyl-carrier protein] => Hexanoyl-ACP (n-C6:0ACP) + NADP+ | cytosol | 2.3.1.86 | WP_062626332.1 | -
Enoyl-[acyl-carrier-protein] reductase (NADPH) (n-C4:0) | But-2-enoyl-[acyl-carrier protein] + H+ + NADPH => Butyryl-ACP (n-C4:0ACP) + NADP+ | cytosol | 2.3.1.86 | WP_062626332.1 | -
D-alanine-D-alanine ligase (reversible) | 2 D-Alanine + ATP <=> ADP + D-Alanyl-D-alanine + H+ + Phosphate | cytosol | 6.3.2.4 | WP_062625735.1 | -
UDP-N-acetylmuramoyl-L-alanyl-D-glutamyl-meso-2,6-diaminopimeloyl-D-alanyl-D-alanine synthetase | D-Alanyl-D-alanine + ATP + UDP-N-acetylmuramoyl-L-alanyl-D-gamma-glutamyl-meso-2,6-diaminopimelate => ADP + H+ + Phosphate + UDP-N-acetylmuramoyl-L-alanyl-D-glutamyl-meso-2,6-diaminopimeloyl-D-alanyl-D-alanine | cytosol | 6.3.2.10 | WP_062625728.1 | -
Phospho-N-acetylmuramoyl-pentapeptide-transferase (meso-2,6-diaminopimelate) | Undecaprenyl phosphate + UDP-N-acetylmuramoyl-L-alanyl-D-glutamyl-meso-2,6-diaminopimeloyl-D-alanyl-D-alanine => Undecaprenyl-diphospho-N-acetylmuramoyl-L-alanyl-D-glutamyl-meso-2,6-diaminopimeloyl-D-alanyl-D-alanine + UMP | cytosol | 2.7.8.13 | WP_062625729.1 | -
UDP-N-acetylglucosamine-N-acetylmuramyl-(pentapeptide)pyrophosphoryl-undecaprenol N-acetylglucosamine transferase | UDP-N-acetyl-D-glucosamine + Undecaprenyl-diphospho-N-acetylmuramoyl-L-alanyl-D-glutamyl-meso-2,6-diaminopimeloyl-D-alanyl-D-alanine => H+ + Undecaprenyl-diphospho-N-acetylmuramoyl-(N-acetylglucosamine)-L-ala-D-glu-meso-2,6-diaminopimeloyl-D-ala-D-ala + UDP | cytosol | 2.4.1.227 | WP_062625732.1 | -
Fatty-acid-CoA thioesterase (hexadecanoate) | H2O + Palmitoyl-CoA (n-C16:0CoA) => CoA + H+ + Hexadecanoate (n-C16:0) | cytosol | 3.1.2.22 | - | -
Fatty-acid-CoA ligase (dodecanoate transport via vectoral Co-A coupling) | ATP [cytosol] + CoA [cytosol] + Dodecanoate (n-C12:0) [periplasm] + H+ [periplasm] => AMP [cytosol] + Dodecanoyl-CoA (n-C12:0CoA) [cytosol] + H+ [cytosol] + Diphosphate [cytosol] | several | - | - | -
Fatty-acid-CoA ligase (tetradecanoate transport via vectoral Co-A coupling) | ATP [cytosol] + CoA [cytosol] + H+ [periplasm] + Tetradecanoate (n-C14:0) [periplasm] => AMP [cytosol] + H+ [cytosol] + Diphosphate [cytosol] + Tetradecanoyl-CoA (n-C14:0CoA) [cytosol] | several | - | - | -
Fatty-acid-CoA ligase (tetradecenoate transport via vectoral Co-A coupling) | ATP [cytosol] + CoA [cytosol] + H+ [periplasm] + Tetradecenoate (n-C14:1) [periplasm] => AMP [cytosol] + H+ [cytosol] + Diphosphate [cytosol] + Tetradecenoyl-CoA (n-C14:1CoA) [cytosol] | several | - | - | -
Fatty-acid-CoA thioesterase (tetradecenoate) | H2O + Tetradecenoyl-CoA (n-C14:1CoA) => CoA + H+ + Tetradecenoate (n-C14:1) | cytosol | - | - | -
Fatty-acid-CoA ligase (hexadecenoate transport via vectoral Co-A coupling) | ATP [cytosol] + CoA [cytosol] + H+ [periplasm] + Hexadecenoate (n-C16:1) [periplasm] => AMP [cytosol] + H+ [cytosol] + Hexadecenoyl-CoA (n-C16:1CoA) [cytosol] + Diphosphate [cytosol] | several | - | - | -
Fatty-acid-CoA thioesterase (hexadecenoate) | H2O + Hexadecenoyl-CoA (n-C16:1CoA) => CoA + H+ + Hexadecenoate (n-C16:1) | cytosol | - | - | -
Glucosamine-1-phosphate N-acetyltransferase | Acetyl-CoA + D-Glucosamine 1-phosphate => N-Acetyl-D-glucosamine 1-phosphate + CoA + H+ | cytosol | 2.3.1.157 | WP_062626436.1 | -
UDP-N-acetylglucosamine diphosphorylase | N-Acetyl-D-glucosamine 1-phosphate + H+ + UTP => Diphosphate + UDP-N-acetyl-D-glucosamine | cytosol | 2.7.7.23 | WP_062626436.1 | -
UDP-N-acetylglucosamine 1-carboxyvinyltransferase | Phosphoenolpyruvate + UDP-N-acetyl-D-glucosamine => Phosphate + UDP-N-acetyl-3-O-(1-carboxyvinyl)-D-glucosamine | cytosol | 2.5.1.7 | WP_062625878.1 | -
UDP-N-acetylenolpyruvoylglucosamine reductase | H+ + NADPH + UDP-N-acetyl-3-O-(1-carboxyvinyl)-D-glucosamine => NADP+ + UDP-N-acetylmuramate | cytosol | 1.3.1.98 | WP_062625734.1 | -
UDP-N-acetylmuramoyl-L-alanine synthetase | L-Alanine + ATP + UDP-N-acetylmuramate => ADP + H+ + Phosphate + UDP-N-acetylmuramoyl-L-alanine | cytosol | 6.3.2.8 | WP_062625733.1 | -
UDP-N-acetylmuramoyl-L-alanyl-D-glutamate synthetase | ATP + D-Glutamate + UDP-N-acetylmuramoyl-L-alanine => ADP + H+ + Phosphate + UDP-N-acetylmuramoyl-L-alanyl-D-glutamate | cytosol | 6.3.2.9 | WP_062625730.1 | -
UDP-N-acetylmuramoyl-L-alanyl-D-glutamyl-meso-2,6-diaminopimelate synthetase | Meso-2,6-Diaminoheptanedioate + ATP + UDP-N-acetylmuramoyl-L-alanyl-D-glutamate => ADP + H+ + Phosphate + UDP-N-acetylmuramoyl-L-alanyl-D-gamma-glutamyl-meso-2,6-diaminopimelate | cytosol | 6.3.2.13 | WP_062625727.1 | -
UTP-glucose-1-phosphate uridylyltransferase (irreversible) | D-Glucose 1-phosphate + H+ + UTP => Diphosphate + UDPglucose | cytosol | 2.7.7.9 | WP_062627658.1 | -
UDPglucose 6-dehydrogenase | H2O + 2 NAD+ + UDPglucose => 3 H+ + 2 NADH + UDP-D-glucuronate | cytosol | 1.1.1.22 | WP_062625838.1 or WP_062627602.1 | -
Glutamine-fructose-6-phosphate transaminase | D-Fructose 6-phosphate + L-Glutamine => D-Glucosamine 6-phosphate + L-Glutamate | cytosol | 2.6.1.16 | WP_062627585.1 | -
Phosphoglucosamine mutase | D-Glucosamine 1-phosphate <=> D-Glucosamine 6-phosphate | cytosol | 5.4.2.10 | WP_062625966.1 or WP_062626124.1 | -
Glutamate racemase | D-Glutamate <=> L-Glutamate | cytosol | 5.1.1.3 | WP_062627256.1 | -
Myo-inositol 1-phosphatase | H2O + 1D-myo-Inositol 1-phosphate => Myo-Inositol + Phosphate | cytosol | 3.1.3.25 | WP_062625988.1 or WP_062626519.1 | -
DTDP-4-dehydrorhamnose reductase | DTDP-4-dehydro-6-deoxy-L-mannose + H+ + NADPH => DTDP-L-rhamnose + NADP+ | cytosol | 1.1.1.133 | WP_062625350.1 | -
Undecaprenyl-diphosphatase | H2O + Undecaprenyl diphosphate => H+ + Phosphate + Undecaprenyl phosphate | cytosol | - | WP_062627342.1 | -
GDP-mannose mannosyl hydrolase | GDP-D-mannose + H2O => GDP + H+ + D-Mannose | cytosol | - | WP_062627187.1 | -
GDP-mannose phyrophosphatase | GDP-D-mannose + H2O => GMP + 2 H+ + D-Mannose 1-phosphate | cytosol | 3.6.1.21 | - | -
Mannose-1-phosphate guanylyltransferase (GDP) | GDP + H+ + D-Mannose 1-phosphate => GDP-D-mannose + Phosphate | cytosol | 2.7.7.22 | WP_062627412.1 or WP_062627605.1 | -

Subsystem: Cell Envelope Biosynthesis